AGORA2 Kurthia senegalensis JC8E: Tetrahydrobiopterin metabolism
Organism: Kurthia senegalensis JC8E
3 reactions and 2 genes.
Reactions are grouped by the subsystem they have in other AGORA2 strains.

- 6,7-dihydrobiopterin + proton + Nicotinamide adenine dinucleotide - reduced → Nicotinamide adenine dinucleotide + 5,6,7,8-tetrahydrobiopterin in the cytoplasm. 6, 7-Dihydropteridine Reductase (EC 1.5.1.34), encoded by KSHG_RS08035. MetaNetX MNXR97436.
- GTP + Water → 7,8-dihydroneopterin 3-triphosphate(4-) + Formate + proton in the cytoplasm. GTP Cyclohydrolase I (EC 3.5.4.16), encoded by KSHG_RS02075. Rhea 17476; KEGG R00424; MetaNetX MNXR100453.
- 6,7-dihydrobiopterin + proton + Nicotinamide adenine dinucleotide phosphate - reduced → Nicotinamide adenine dinucleotide phosphate + 5,6,7,8-tetrahydrobiopterin in the cytoplasm. NADPH:6, 7-Dihydropteridine Oxidoreductase Ec:1.5.1.34, encoded by KSHG_RS08035. MetaNetX MNXR105334.